Glycine biosynthesis in Ruminococcus bromii

Class: Amino-acid biosynthesis. Proteins placed by automatic annotation (unreviewed entries).

Sub-pathway: glycine from L-serine
Step 1 of 1: glycine hydroxymethyltransferase (EC 2.1.2.1). Genes: glyA (RBATCC27255_01789, A0A2N0UIV6)
  (6R)-5,10-methylene-5,6,7,8-tetrahydrofolate + glycine + H2O = (6S)-5,6,7,8-tetrahydrofolate + L-serine [RHEA:15481]
